Organism: Brassica oleracea
Source: MapMan bin assignment (PLAZA 5.0)

Genes assigned to this bin (10):
BolC8t51676H BolC3t12728H BolC1t05541H BolC8t48062H BolC2t06445H BolC3t13625H BolC9t59395H BolC9t58463H BolC9t60046H BolC7t44782H

MapMan bin: Cell wall organisation > pectin > xylogalacturonan > biosynthesis > xylogalacturonan xylosyltransferase
Identifier: 21.3.4.1.1
Parent bin: Cell wall organisation > pectin > xylogalacturonan > biosynthesis
